# alpha-Linolenic acid metabolism - Paraburkholderia terricola
KEGG pathway pts00592
Organism: Paraburkholderia terricola (Prokaryotes > Bacteria > Betaproteobacteria > Paraburkholderia)
The steps and any description are KEGG's general ones. This genome's genes are matched to them by orthology.
Only part of this genome's gene assignments is listed here.
Class: Metabolism > Lipid metabolism

## Reactions
3-Oxo-OPC8-CoA => OPC6-CoA. OPC6-CoA + Acetyl-CoA <=> CoA + 3-Oxo-OPC8-CoA (R07891, EC 2.3.1.16). Catalysed by acetyl-CoA acyltransferase: CUJ90_02165.
3-Oxo-OPC6-CoA => OPC4-CoA. OPC4-CoA + Acetyl-CoA <=> CoA + 3-Oxo-OPC6-CoA (R07895, EC 2.3.1.16). Catalysed by acetyl-CoA acyltransferase: CUJ90_02165.
3-Oxo-OPC4-CoA => (+)-7-Isojasmonic acid CoA. (+)-7-Isojasmonic acid CoA + Acetyl-CoA <=> CoA + 3-Oxo-OPC4-CoA (R07899, EC 2.3.1.16). Catalysed by acetyl-CoA acyltransferase: CUJ90_02165.
